Organism: Beta vulgaris subsp. vulgaris
Source: MapMan bin assignment (MapMan store resource 534)

Genes assigned to this bin (2):
- bv7_174740_fszz
- bv8_183440_worc

MapMan bin: Protein biosynthesis > ribosome biogenesis > large ribosomal subunit (LSU) > LSU processome > pre-60S ribosomal subunit nuclear export > export factor (NMD3)
Identifier: 17.1.2.2.2.5
Parent bin: Protein biosynthesis > ribosome biogenesis > large ribosomal subunit (LSU) > LSU processome > pre-60S ribosomal subunit nuclear export
